Purine nucleoside salvage in Mucilaginibacter rubeus

Class: Purine metabolism. Proteins placed by automatic annotation (unreviewed entries).

Other members. Genes: DEO27_030190 (A0A5C1I7S1)
